AMP biosynthesis via de novo pathway in Phnomibacter ginsenosidimutans

Class: Purine metabolism. Proteins placed by automatic annotation (unreviewed entries).

Sub-pathway: AMP from IMP
Step 1 of 2: adenylosuccinate synthase (EC 6.3.4.4). Genes: purA (GLV81_16490, A0A6I6H543)
  IMP + L-aspartate + GTP = N(6)-(1,2-dicarboxyethyl)-AMP + GDP + phosphate + 2 H(+) [RHEA:15753]
Step 2 of 2: adenylosuccinate lyase (EC 4.3.2.2). Genes: purB (GLV81_07020, A0A6I6GLR6)
  (2S)-2-[5-amino-1-(5-phospho-beta-D-ribosyl)imidazole-4-carboxamido]succinate = 5-amino-1-(5-phospho-beta-D-ribosyl)imidazole-4-carboxamide + fumarate [RHEA:23920]
  N(6)-(1,2-dicarboxyethyl)-AMP = fumarate + AMP [RHEA:16853]
